Organism: Schrenkiella parvula
Source: MapMan bin assignment (PLAZA 5.0)

Genes assigned to this bin (1):
- Sp7g30580

MapMan bin: Phytohormone action > strigolactone > biosynthesis > carotenoid cleavage dioxygenase (CCD8)
Identifier: 11.9.1.3
Parent bin: Phytohormone action > strigolactone > biosynthesis
